EMBL GEMs Pseudoalteromonas rubra SCSIO 6842: Glycerophospholipid metabolism (part 1 of 2)
Organism: Pseudoalteromonas rubra SCSIO 6842
172 reactions and 19 genes.
The model file names no subsystems; reactions are grouped by the subsystem or pathway that their identifiers have in BiGG, VMH, KEGG or MetaCyc, so a group may be only a fragment of its pathway.

1. Acyl-(acyl carrier protein):phosphate acyltransferase (C12:0) (ACPPAT120)
   Dodecanoyl-ACP (n-C12:0ACP) + H+ + Phosphate → Acyl carrier protein + Dodecanoly-phosphate (n-C12:0)  (cytosol)
   Genes: acpP [WP_010374019_1] and WP_049863246.1

2. Acyl-phosphate:glycerol-3-phosphate acyltransferase (C12:0) (APG3PAT120)
   Dodecanoly-phosphate (n-C12:0) + Glycerol 3-phosphate → 1-dodecanoyl-sn-glycerol 3-phosphate + H+ + Phosphate  (cytosol)
   Genes: WP_058798026.1

3. 1-tetradecanoyl-sn-glycerol 3-phosphate O-acyltransferase (n-C12:0) (AGPAT120), EC 2.3.1.51
   1-dodecanoyl-sn-glycerol 3-phosphate + Dodecanoyl-ACP (n-C12:0ACP) → Acyl carrier protein + 1,2-didodecanoyl-sn-glycerol 3-phosphate  (cytosol)
   Genes: WP_082225527.1

4. CDP-diacylglycerol synthetase (n-C12:0) (DASYN120), EC 2.7.7.41
   CTP + H+ + 1,2-didodecanoyl-sn-glycerol 3-phosphate → CDP-1,2-didodecanoylglycerol + Diphosphate  (cytosol)
   Genes: WP_058797802.1

5. Phosphatidylglycerol synthase (n-C12:0) (PGSA120), EC 2.7.8.5
   CDP-1,2-didodecanoylglycerol + Glycerol 3-phosphate → CMP + H+ + Phosphatidylglycerophosphate (didodecanoyl, n-C12:0)  (cytosol)
   Genes: WP_058795033.1

6. Phosphatidylglycerol phosphate phosphatase (n-C14:0) (PGPP120), EC 3.1.3.27
   H2O + Phosphatidylglycerophosphate (didodecanoyl, n-C12:0) → Phosphatidylglycerol (didodecanoyl, n-C12:0) + Phosphate  (cytosol)
   Genes: PRUB_RS06330 [WP_010382790_1]

7. Phosphatidylserine syntase (n-C12:0) (PSSA120), EC 2.7.8.8
   CDP-1,2-didodecanoylglycerol + L-Serine → CMP + H+ + Phosphatidylserine (didodecanoyl, n-C12:0)  (cytosol)
   Genes: WP_058795163.1

8. Phosphatidylserine decarboxylase (n-C12:0) (PSD120), EC 4.1.1.65
   H+ + Phosphatidylserine (didodecanoyl, n-C12:0) → CO2 + Phosphatidylethanolamine (didodecanoyl, n-C12:0)  (cytosol)
   Genes: WP_058797999.1 or WP_082668913.1

9. Phosphatidate phosphatase (n-C12:0) (PAPA120)
   H2O + 1,2-didodecanoyl-sn-glycerol 3-phosphate → 1,2-Diacyl-sn-glycerol (didodecanoyl, n-C12:0) + Phosphate  (cytosol)

10. Diacylglycerol kinase (n-C12:0) (DAGK120)
   1,2-Diacyl-sn-glycerol (didodecanoyl, n-C12:0) + ATP → ADP + H+ + 1,2-didodecanoyl-sn-glycerol 3-phosphate  (cytosol)
   Genes: WP_082668983.1

11. Acyl-(acyl carrier protein):phosphate acyltransferase (C14:0) (ACPPAT140)
   H+ + Myristoyl-ACP (n-C14:0ACP) + Phosphate → Acyl carrier protein + Tetradecanoyl-phosphate (n-C14:0)  (cytosol)
   Genes: acpP [WP_010374019_1] and WP_049863246.1

12. Acyl-phosphate:glycerol-3-phosphate acyltransferase (C14:0) (APG3PAT140)
   Glycerol 3-phosphate + Tetradecanoyl-phosphate (n-C14:0) → 1-tetradecanoyl-sn-glycerol 3-phosphate + H+ + Phosphate  (cytosol)
   Genes: WP_058798026.1

13. 1-tetradecanoyl-sn-glycerol 3-phosphate O-acyltransferase (n-C14:0) (AGPAT140), EC 2.3.1.51
   1-tetradecanoyl-sn-glycerol 3-phosphate + Myristoyl-ACP (n-C14:0ACP) → Acyl carrier protein + 1,2-ditetradecanoyl-sn-glycerol 3-phosphate  (cytosol)
   Genes: WP_082225527.1

14. CDP-diacylglycerol synthetase (n-C14:0) (DASYN140), EC 2.7.7.41
   CTP + H+ + 1,2-ditetradecanoyl-sn-glycerol 3-phosphate → CDP-1,2-ditetradecanoylglycerol + Diphosphate  (cytosol)
   Genes: WP_058797802.1

15. Phosphatidylglycerol synthase (n-C14:0) (PGSA140)
   CDP-1,2-ditetradecanoylglycerol + Glycerol 3-phosphate → CMP + H+ + Phosphatidylglycerophosphate (ditetradecanoyl, n-C14:0)  (cytosol)
   Genes: WP_058795033.1

16. Phosphatidylglycerol phosphate phosphatase (n-C14:0) (PGPP140)
   H2O + Phosphatidylglycerophosphate (ditetradecanoyl, n-C14:0) → Phosphatidylglycerol (ditetradecanoyl, n-C14:0) + Phosphate  (cytosol)

17. Phosphatidylserine syntase (n-C14:0) (PSSA140)
   CDP-1,2-ditetradecanoylglycerol + L-Serine → CMP + H+ + Phosphatidylserine (ditetradecanoyl, n-C14:0)  (cytosol)
   Genes: WP_058795163.1

18. Phosphatidylserine decarboxylase (n-C14:0) (PSD140)
   H+ + Phosphatidylserine (ditetradecanoyl, n-C14:0) → CO2 + Phosphatidylethanolamine (ditetradecanoyl, n-C14:0)  (cytosol)
   Genes: WP_058797999.1 or WP_082668913.1

19. Phosphatidate phosphatase (n-C14:0) (PAPA140)
   H2O + 1,2-ditetradecanoyl-sn-glycerol 3-phosphate → 1,2-Diacyl-sn-glycerol (ditetradecanoyl, n-C14:0) + Phosphate  (cytosol)

20. Diacylglycerol kinase (n-C14:0) (DAGK140)
   1,2-Diacyl-sn-glycerol (ditetradecanoyl, n-C14:0) + ATP → ADP + H+ + 1,2-ditetradecanoyl-sn-glycerol 3-phosphate  (cytosol)
   Genes: WP_082668983.1

21. Acyl-(acyl carrier protein):phosphate acyltransferase (C14:1) (ACPPAT141)
   H+ + Phosphate + Cis-tetradec-7-enoyl-[acyl-carrier protein] (n-C14:1) → Acyl carrier protein + Tetradecanoyl-phosphate (n-C14:1)  (cytosol)
   Genes: acpP [WP_010374019_1] and WP_049863246.1

22. Acyl-phosphate:glycerol-3-phosphate acyltransferase (C14:1) (APG3PAT141)
   Glycerol 3-phosphate + Tetradecanoyl-phosphate (n-C14:1) → 1-tetradec-7-enoyl-sn-glycerol 3-phosphate + H+ + Phosphate  (cytosol)
   Genes: WP_058798026.1

23. 1-tetradec-7-enoyl-sn-glycerol 3-phosphate O-acyltransferase (n-C14:1) (AGPAT141), EC 2.3.1.51
   1-tetradec-7-enoyl-sn-glycerol 3-phosphate + Cis-tetradec-7-enoyl-[acyl-carrier protein] (n-C14:1) → Acyl carrier protein + 1,2-ditetradec-7-enoyl-sn-glycerol 3-phosphate  (cytosol)
   Genes: WP_082225527.1

24. CDP-diacylglycerol synthetase (n-C14:1) (DASYN141), EC 2.7.7.41
   CTP + H+ + 1,2-ditetradec-7-enoyl-sn-glycerol 3-phosphate → CDP-1,2-ditetradec-7-enoylglycerol + Diphosphate  (cytosol)
   Genes: WP_058797802.1

25. Phosphatidylglycerol synthase (n-C14:1) (PGSA141)
   CDP-1,2-ditetradec-7-enoylglycerol + Glycerol 3-phosphate → CMP + H+ + Phosphatidylglycerophosphate (ditetradec-7-enoyl, n-C14:1)  (cytosol)
   Genes: WP_058795033.1

26. Phosphatidylserine syntase (n-C14:1) (PSSA141)
   CDP-1,2-ditetradec-7-enoylglycerol + L-Serine → CMP + H+ + Phosphatidylserine (ditetradec-7-enoyl, n-C14:1)  (cytosol)
   Genes: WP_058795163.1

27. Phosphatidylserine decarboxylase (n-C14:1) (PSD141)
   H+ + Phosphatidylserine (ditetradec-7-enoyl, n-C14:1) → CO2 + Phosphatidylethanolamine (ditetradec-7-enoyl, n-C14:1)  (cytosol)
   Genes: WP_058797999.1

28. Phosphatidate phosphatase (n-C14:1) (PAPA141)
   H2O + 1,2-ditetradec-7-enoyl-sn-glycerol 3-phosphate → 1,2-Diacyl-sn-glycerol (ditetradec-7-enoyl, n-C14:1) + Phosphate  (cytosol)

29. Diacylglycerol kinase (n-C14:1) (DAGK141)
   1,2-Diacyl-sn-glycerol (ditetradec-7-enoyl, n-C14:1) + ATP → ADP + H+ + 1,2-ditetradec-7-enoyl-sn-glycerol 3-phosphate  (cytosol)
   Genes: WP_082668983.1

30. Acyl-(acyl carrier protein):phosphate acyltransferase (C16:0) (ACPPAT160)
   H+ + Palmitoyl-ACP (n-C16:0ACP) + Phosphate → Acyl carrier protein + Hexadecanoyl-phosphate (n-C16:0)  (cytosol)
   Genes: acpP [WP_010374019_1] and WP_049863246.1

31. Acyl-phosphate:glycerol-3-phosphate acyltransferase (C16:0) (APG3PAT160)
   Glycerol 3-phosphate + Hexadecanoyl-phosphate (n-C16:0) → 1-hexadecanoyl-sn-glycerol 3-phosphate + H+ + Phosphate  (cytosol)
   Genes: WP_058798026.1

32. 1-hexadecanoyl-sn-glycerol 3-phosphate O-acyltransferase (n-C16:0) (AGPAT160), EC 2.3.1.51
   1-hexadecanoyl-sn-glycerol 3-phosphate + Palmitoyl-ACP (n-C16:0ACP) → Acyl carrier protein + 1,2-dihexadecanoyl-sn-glycerol 3-phosphate  (cytosol)
   Genes: WP_082225527.1

33. CDP-diacylglycerol synthetase (n-C16:0) (DASYN160), EC 2.7.7.41
   CTP + H+ + 1,2-dihexadecanoyl-sn-glycerol 3-phosphate → CDP-1,2-dihexadecanoylglycerol + Diphosphate  (cytosol)
   Genes: WP_058797802.1

34. CDPPT160
   CDP-1,2-dihexadecanoylglycerol + Myo-Inositol → CMP + H+ + Phosphatidyl 1D myo inositol  (cytosol)

35. Phosphatidylglycerol synthase (n-C16:0) (PGSA160), EC 2.7.8.5
   CDP-1,2-dihexadecanoylglycerol + Glycerol 3-phosphate → CMP + H+ + Phosphatidylglycerophosphate (dihexadecanoyl, n-C16:0)  (cytosol)
   Genes: WP_058795033.1

36. Phosphatidylglycerol phosphate phosphatase (n-C16:0) (PGPP160), EC 3.1.3.27
   H2O + Phosphatidylglycerophosphate (dihexadecanoyl, n-C16:0) → Phosphatidylglycerol (dihexadecanoyl, n-C16:0) + Phosphate  (cytosol)
   Genes: PRUB_RS06330 [WP_010382790_1]

37. Phosphatidylserine syntase (n-C16:0) (PSSA160), EC 2.7.8.8
   CDP-1,2-dihexadecanoylglycerol + L-Serine → CMP + H+ + Phosphatidylserine (dihexadecanoyl, n-C16:0)  (cytosol)
   Genes: WP_058795163.1

38. Phosphatidylserine decarboxylase (n-C16:0) (PSD160), EC 4.1.1.65
   H+ + Phosphatidylserine (dihexadecanoyl, n-C16:0) → CO2 + Phosphatidylethanolamine (dihexadecanoyl, n-C16:0)  (cytosol)
   Genes: WP_058797999.1 or WP_082668913.1

39. Acyl-(acyl carrier protein):phosphate acyltransferase (C16:1) (ACPPAT161)
   H+ + Cis-hexadec-9-enoyl-[acyl-carrier protein] (n-C16:1) + Phosphate → Acyl carrier protein + Hexadecanoyl-phosphate (n-C16:1)  (cytosol)
   Genes: acpP [WP_010374019_1] and WP_049863246.1

40. Acyl-phosphate:glycerol-3-phosphate acyltransferase (C16:1) (APG3PAT161)
   Glycerol 3-phosphate + Hexadecanoyl-phosphate (n-C16:1) → 1-hexadec-9-enoyl-sn-glycerol 3-phosphate + H+ + Phosphate  (cytosol)
   Genes: WP_058798026.1

41. 1-hexadec-7-enoyl-sn-glycerol 3-phosphate O-acyltransferase (n-C16:1) (AGPAT161), EC 2.3.1.51
   1-hexadec-9-enoyl-sn-glycerol 3-phosphate + Cis-hexadec-9-enoyl-[acyl-carrier protein] (n-C16:1) → Acyl carrier protein + 1,2-dihexadec-9-enoyl-sn-glycerol 3-phosphate  (cytosol)
   Genes: WP_082225527.1

42. CDP-diacylglycerol synthetase (n-C16:1) (DASYN161), EC 2.7.7.41
   CTP + H+ + 1,2-dihexadec-9-enoyl-sn-glycerol 3-phosphate → CDP-1,2-dihexadec-9-enoylglycerol + Diphosphate  (cytosol)
   Genes: WP_058797802.1

43. Phosphatidylglycerol synthase (n-C16:1) (PGSA161), EC 2.7.8.5
   CDP-1,2-dihexadec-9-enoylglycerol + Glycerol 3-phosphate → CMP + H+ + Phosphatidylglycerophosphate (dihexadec-9-enoyl, n-C16:1)  (cytosol)
   Genes: WP_058795033.1

44. Phosphatidylglycerol phosphate phosphatase (n-C16:1) (PGPP161), EC 3.1.3.27
   H2O + Phosphatidylglycerophosphate (dihexadec-9-enoyl, n-C16:1) → Phosphatidylglycerol (dihexadec-9-enoyl, n-C16:1) + Phosphate  (cytosol)
   Genes: PRUB_RS06330 [WP_010382790_1]

45. Phosphatidylserine syntase (n-C16:1) (PSSA161), EC 2.7.8.8
   CDP-1,2-dihexadec-9-enoylglycerol + L-Serine → CMP + H+ + Phosphatidylserine (dihexadec-9-enoyl, n-C16:1)  (cytosol)
   Genes: WP_058795163.1

46. Phosphatidylserine decarboxylase (n-C16:1) (PSD161), EC 4.1.1.65
   H+ + Phosphatidylserine (dihexadec-9-enoyl, n-C16:1) → CO2 + Phosphatidylethanolamine (dihexadec-9enoyl, n-C16:1)  (cytosol)
   Genes: WP_058797999.1 or WP_082668913.1

47. Phosphatidate phosphatase (n-C16:1) (PAPA161)
   H2O + 1,2-dihexadec-9-enoyl-sn-glycerol 3-phosphate → 1,2-Diacyl-sn-glycerol (dihexadec-9-enoyl, n-C16:1) + Phosphate  (cytosol)

48. Diacylglycerol kinase (n-C16:1) (DAGK161)
   1,2-Diacyl-sn-glycerol (dihexadec-9-enoyl, n-C16:1) + ATP → ADP + H+ + 1,2-dihexadec-9-enoyl-sn-glycerol 3-phosphate  (cytosol)
   Genes: WP_082668983.1

49. Acyl-(acyl carrier protein):phosphate acyltransferase (C18:0) (ACPPAT180)
   H+ + Octadecanoyl-ACP (n-C18:0ACP) + Phosphate → Acyl carrier protein + Octadecanoyl-phosphate (n-C18:0)  (cytosol)
   Genes: acpP [WP_010374019_1] and WP_049863246.1

50. Acyl-phosphate:glycerol-3-phosphate acyltransferase (C18:0) (APG3PAT180)
   Glycerol 3-phosphate + Octadecanoyl-phosphate (n-C18:0) → 1-octadecanoyl-sn-glycerol 3-phosphate + H+ + Phosphate  (cytosol)
   Genes: WP_058798026.1

51. 1-octadecanoyl-sn-glycerol 3-phosphate O-acyltransferase (n-C18:0) (AGPAT180), EC 2.3.1.51
   1-octadecanoyl-sn-glycerol 3-phosphate + Octadecanoyl-ACP (n-C18:0ACP) → Acyl carrier protein + 1,2-dioctadecanoyl-sn-glycerol 3-phosphate  (cytosol)
   Genes: WP_082225527.1

52. CDP-diacylglycerol synthetase (n-C18:0) (DASYN180), EC 2.7.7.41
   CTP + H+ + 1,2-dioctadecanoyl-sn-glycerol 3-phosphate → CDP-1,2-dioctadecanoylglycerol + Diphosphate  (cytosol)
   Genes: WP_058797802.1

53. Phosphatidylglycerol synthase (n-C18:0) (PGSA180), EC 2.7.8.5
   CDP-1,2-dioctadecanoylglycerol + Glycerol 3-phosphate → CMP + H+ + Phosphatidylglycerophosphate (dioctadecanoyl, n-C18:0)  (cytosol)
   Genes: WP_058795033.1

54. Phosphatidylglycerol phosphate phosphatase (n-C18:0) (PGPP180), EC 3.1.3.27
   H2O + Phosphatidylglycerophosphate (dioctadecanoyl, n-C18:0) → Phosphatidylglycerol (dioctadecanoyl, n-C18:0) + Phosphate  (cytosol)
   Genes: PRUB_RS06330 [WP_010382790_1]

55. Phosphatidylserine syntase (n-C18:0) (PSSA180), EC 2.7.8.8
   CDP-1,2-dioctadecanoylglycerol + L-Serine → CMP + H+ + Phosphatidylserine (dioctadecanoyl, n-C18:0)  (cytosol)
   Genes: WP_058795163.1

56. Phosphatidylserine decarboxylase (n-C18:0) (PSD180), EC 4.1.1.65
   H+ + Phosphatidylserine (dioctadecanoyl, n-C18:0) → CO2 + Phosphatidylethanolamine (dioctadecanoyl, n-C18:0)  (cytosol)
   Genes: WP_058797999.1 or WP_082668913.1

57. Phosphatidate phosphatase (n-C18:0) (PAPA180)
   H2O + 1,2-dioctadecanoyl-sn-glycerol 3-phosphate → 1,2-Diacyl-sn-glycerol (dioctadecanoyl, n-C18:0) + Phosphate  (cytosol)

58. Diacylglycerol kinase (n-C18:0) (DAGK180)
   1,2-Diacyl-sn-glycerol (dioctadecanoyl, n-C18:0) + ATP → ADP + H+ + 1,2-dioctadecanoyl-sn-glycerol 3-phosphate  (cytosol)
   Genes: WP_082668983.1

59. Acyl-(acyl carrier protein):phosphate acyltransferase (C18:1) (ACPPAT181)
   H+ + Cis-octadec-11-enoyl-[acyl-carrier protein] (n-C18:1) + Phosphate → Acyl carrier protein + Octadecanoyl-phosphate (n-C18:1)  (cytosol)
   Genes: acpP [WP_010374019_1] and WP_049863246.1

60. Acyl-phosphate:glycerol-3-phosphate acyltransferase (C18:1) (APG3PAT181)
   Glycerol 3-phosphate + Octadecanoyl-phosphate (n-C18:1) → 1-octadec-11-enoyl-sn-glycerol 3-phosphate + H+ + Phosphate  (cytosol)
   Genes: WP_058798026.1

61. 1-octadec-7-enoyl-sn-glycerol 3-phosphate O-acyltransferase (n-C18:1) (AGPAT181), EC 2.3.1.51
   1-octadec-11-enoyl-sn-glycerol 3-phosphate + Cis-octadec-11-enoyl-[acyl-carrier protein] (n-C18:1) → Acyl carrier protein + 1,2-dioctadec-11-enoyl-sn-glycerol 3-phosphate  (cytosol)
   Genes: WP_082225527.1

62. CDP-diacylglycerol synthetase (n-C18:1) (DASYN181), EC 2.7.7.41
   CTP + H+ + 1,2-dioctadec-11-enoyl-sn-glycerol 3-phosphate → CDP-1,2-dioctadec-11-enoylglycerol + Diphosphate  (cytosol)
   Genes: WP_058797802.1

63. Phosphatidylglycerol synthase (n-C18:1) (PGSA181), EC 2.7.8.5
   CDP-1,2-dioctadec-11-enoylglycerol + Glycerol 3-phosphate → CMP + H+ + Phosphatidylglycerophosphate (dioctadec-11-enoyl, n-C18:1)  (cytosol)
   Genes: WP_058795033.1

64. Phosphatidylglycerol phosphate phosphatase (n-C18:1) (PGPP181), EC 3.1.3.27
   H2O + Phosphatidylglycerophosphate (dioctadec-11-enoyl, n-C18:1) → Phosphatidylglycerol (dioctadec-11-enoyl, n-C18:1) + Phosphate  (cytosol)
   Genes: PRUB_RS06330 [WP_010382790_1]

65. Phosphatidylserine syntase (n-C18:1) (PSSA181), EC 2.7.8.8
   CDP-1,2-dioctadec-11-enoylglycerol + L-Serine → CMP + H+ + Phosphatidylserine (dioctadec-11-enoyl, n-C18:1)  (cytosol)
   Genes: WP_058795163.1

66. Phosphatidylserine decarboxylase (n-C18:1) (PSD181), EC 4.1.1.65
   H+ + Phosphatidylserine (dioctadec-11-enoyl, n-C18:1) → CO2 + Phosphatidylethanolamine (dioctadec-11-enoyl, n-C18:1)  (cytosol)
   Genes: WP_058797999.1 or WP_082668913.1

67. Phosphatidate phosphatase (n-C18:1) (PAPA181)
   H2O + 1,2-dioctadec-11-enoyl-sn-glycerol 3-phosphate → 1,2-Diacyl-sn-glycerol (dioctadec-11-enoyl, n-C18:1) + Phosphate  (cytosol)

68. Diacylglycerol kinase (n-C18:1) (DAGK181)
   1,2-Diacyl-sn-glycerol (dioctadec-11-enoyl, n-C18:1) + ATP → ADP + H+ + 1,2-dioctadec-11-enoyl-sn-glycerol 3-phosphate  (cytosol)
   Genes: WP_082668983.1

69. Diacylglycerol kinase (n-C16:0) (DAGK160), EC 2.7.1.107
   1,2-Diacyl-sn-glycerol (dihexadecanoyl, n-C16:0) + ATP → ADP + H+ + 1,2-dihexadecanoyl-sn-glycerol 3-phosphate  (cytosol)
   Genes: WP_082668983.1

70. Lysophospholipase L2 (2-acylglycerophosphotidate, n-C12:0) (LPLIPAL2A120), EC 3.1.1.5
   2-dodecanoyl-sn-glycerol 3-phosphate + H2O → Dodecanoate (n-C12:0) + Glycerol 3-phosphate + 2 H+  (cytosol)
   Genes: WP_058796445.1

71. Glycerol-3-phosphate acyltransferase (C12:0) (G3PAT120), EC 2.3.1.15
   Dodecanoyl-ACP (n-C12:0ACP) + Glycerol 3-phosphate → 1-dodecanoyl-sn-glycerol 3-phosphate + Acyl carrier protein  (cytosol)
   Genes: WP_058796892.1 or (acpP [WP_010374019_1] and WP_058796892.1)

72. Glycerol-3-phosphate acyltransferase (C14:0) (G3PAT140), EC 2.3.1.15
   Glycerol 3-phosphate + Myristoyl-ACP (n-C14:0ACP) → 1-tetradecanoyl-sn-glycerol 3-phosphate + Acyl carrier protein  (cytosol)
   Genes: WP_058796892.1 or (acpP [WP_010374019_1] and WP_058796892.1)

73. Glycerol-3-phosphate acyltransferase (C14:1) (G3PAT141), EC 2.3.1.15
   Glycerol 3-phosphate + Cis-tetradec-7-enoyl-[acyl-carrier protein] (n-C14:1) → 1-tetradec-7-enoyl-sn-glycerol 3-phosphate + Acyl carrier protein  (cytosol)
   Genes: WP_058796892.1 or (acpP [WP_010374019_1] and WP_058796892.1)

74. Glycerol-3-phosphate acyltransferase (C16:0) (G3PAT160), EC 2.3.1.15
   Glycerol 3-phosphate + Palmitoyl-ACP (n-C16:0ACP) → 1-hexadecanoyl-sn-glycerol 3-phosphate + Acyl carrier protein  (cytosol)
   Genes: WP_058796892.1 or (acpP [WP_010374019_1] and WP_058796892.1)

75. Glycerol-3-phosphate acyltransferase (C16:1) (G3PAT161), EC 2.3.1.15
   Glycerol 3-phosphate + Cis-hexadec-9-enoyl-[acyl-carrier protein] (n-C16:1) → 1-hexadec-9-enoyl-sn-glycerol 3-phosphate + Acyl carrier protein  (cytosol)
   Genes: WP_058796892.1 or (acpP [WP_010374019_1] and WP_058796892.1)

76. Glycerol-3-phosphate acyltransferase (C18:0) (G3PAT180), EC 2.3.1.15
   Glycerol 3-phosphate + Octadecanoyl-ACP (n-C18:0ACP) → 1-octadecanoyl-sn-glycerol 3-phosphate + Acyl carrier protein  (cytosol)
   Genes: WP_058796892.1 or (acpP [WP_010374019_1] and WP_058796892.1)

77. Glycerol-3-phosphate acyltransferase (C18:1) (G3PAT181), EC 2.3.1.15
   Glycerol 3-phosphate + Cis-octadec-11-enoyl-[acyl-carrier protein] (n-C18:1) → 1-octadec-11-enoyl-sn-glycerol 3-phosphate + Acyl carrier protein  (cytosol)
   Genes: WP_058796892.1 or (acpP [WP_010374019_1] and WP_058796892.1)

78. Glycerol-3-phosphate dehydrogenase (NAD) (G3PD1), EC 1.1.1.94
   Glycerol 3-phosphate + Nicotinamide adenine dinucleotide ⇌ Dihydroxyacetone phosphate + H+ + Nicotinamide adenine dinucleotide - reduced  (cytosol)
   Genes: WP_058796572.1

79. Glycerol-3-phosphate dehydrogenase (NADP) (G3PD2_1), EC 1.1.1.94
   Dihydroxyacetone phosphate + H+ + Nicotinamide adenine dinucleotide phosphate - reduced → Glycerol 3-phosphate + Nicotinamide adenine dinucleotide phosphate  (cytosol)
   Genes: WP_058796383.1

80. Lysophospholipase L2 (2-acylglycerophosphotidate, n-C14:0) (LPLIPAL2A140), EC 3.1.1.5
   2-tetradecanoyl-sn-glycerol 3-phosphate + H2O → Glycerol 3-phosphate + 2 H+ + Tetradecanoate (n-C14:0)  (cytosol)
   Genes: WP_058796445.1

81. Lysophospholipase L2 (2-acylglycerophosphotidate, n-C14:1) (LPLIPAL2A141), EC 3.1.1.5
   2-tetradec-7-enoyl-sn-glycerol 3-phosphate + H2O → Glycerol 3-phosphate + 2 H+ + Tetradecenoate (n-C14:1)  (cytosol)
   Genes: WP_058796445.1

82. 2-acyl-glycerophospho-glycerol acyltransferase (n-C14:1) (2AGPGAT141)
   2-Acyl-sn-glycero-3-phosphoglycerol (n-C14:1) + ATP + Tetradecenoate (n-C14:1) → AMP + Phosphatidylglycerol (ditetradec-7-enoyl, n-C14:1) + Diphosphate  (cytosol)

83. Lysophospholipase L2 (2-acylglycerophosphotidate, n-C16:0) (LPLIPAL2A160), EC 3.1.1.5
   2-hexadecanoyl-sn-glycerol 3-phosphate + H2O → Glycerol 3-phosphate + 2 H+ + Hexadecanoate (n-C16:0)  (cytosol)
   Genes: WP_058796445.1

84. Lysophospholipase L2 (2-acylglycerophosphotidate, n-C16:1) (LPLIPAL2A161)
   2-hexadec-9-enoyl-sn-glycerol 3-phosphate + H2O → Glycerol 3-phosphate + 2 H+ + Hexadecenoate (n-C16:1)  (cytosol)
   Genes: WP_058796445.1

85. Lysophospholipase L2 (2-acylglycerophosphotidate, n-C18:0) (LPLIPAL2A180), EC 3.1.1.5
   2-octadecanoyl-sn-glycerol 3-phosphate + H2O → Glycerol 3-phosphate + 2 H+ + Octadecanoate (n-C18:0)  (cytosol)
   Genes: WP_058796445.1

86. Lysophospholipase L2 (2-acylglycerophosphotidate, n-C18:1) (LPLIPAL2A181)
   2-octadec-11-enoyl-sn-glycerol 3-phosphate + H2O → Glycerol 3-phosphate + 2 H+ + Octadecenoate (n-C18:1)  (cytosol)
   Genes: WP_058796445.1

87. Lysophospholipase L2 (2-acylglycerophosphoethanolamine, n-C12:0) (LPLIPAL2E120)
   2-Acyl-sn-glycero-3-phosphoethanolamine (n-C12:0) + H2O → Dodecanoate (n-C12:0) + Sn-Glycero-3-phosphoethanolamine + H+  (cytosol)
   Genes: WP_058796445.1

88. Glycerophosphodiester phosphodiesterase (Glycerophosphoethanolamine) (GPDDA2), EC 3.1.4.46
   Sn-Glycero-3-phosphoethanolamine + H2O → Ethanolamine + Glycerol 3-phosphate + H+  (cytosol)
   Genes: WP_058795784.1 or WP_058796527.1

89. Lysophospholipase L2 (2-acylglycerophosphoethanolamine, n-C14:0) (LPLIPAL2E140)
   2-Acyl-sn-glycero-3-phosphoethanolamine (n-C14:0) + H2O → Sn-Glycero-3-phosphoethanolamine + H+ + Tetradecanoate (n-C14:0)  (cytosol)
   Genes: WP_058796445.1

90. Lysophospholipase L2 (2-acylglycerophosphoethanolamine, n-C14:1) (LPLIPAL2E141)
   2-Acyl-sn-glycero-3-phosphoethanolamine (n-C14:1) + H2O → Sn-Glycero-3-phosphoethanolamine + H+ + Tetradecenoate (n-C14:1)  (cytosol)
   Genes: WP_058796445.1